Gut microbiome atlas model msp_0846: Drug metabolism - other enzymes
Organism: unclassified Cloacibacillus (metagenomic species pangenome msp_0846)
9 reactions.
The model file names no subsystems; reactions are grouped by the subsystem or pathway that their identifiers have in BiGG, VMH, KEGG or MetaCyc, so a group may be only a fragment of its pathway.

- NH3 + Doxifluridine => H2O + H+ + 5'-Deoxy-5-fluorocytidine in the cytosol. 5'-deoxy-5-fluorocytidine aminohydrolase (EC 3.5.4.5), no gene assigned.
- H2O + 2 H+ + 2-Fluoro-3-ureidopropionic acid => CO2 + NH3 + alpha-Fluoro-beta-alanine in the cytosol. alpha-fluoro-beta-ureidopropionic acid amidohydrolase (EC 3.5.1.6), no gene assigned.
- PRPP + 5-FU => PPi + 5-Fluorouridine monophosphate in the cytosol. 5-fluorouridine monophosphate:diphosphate (EC 2.4.2.10), no gene assigned.
- ATP + 5-Fluorouridine <=> ADP + 5-Fluorouridine monophosphate in the cytosol. ATP:5-fluorouridine 5'-phosphotransferase (EC 2.7.1.48), no gene assigned.
- PRPP + Mercaptopurine <=> PPi + 6-Thioinosine 5'-monophosphate in the cytosol. 6-thioinosine 5'-monophosphate:diphosphate (EC 2.4.2.8), no gene assigned.
- H2O + NAD + 6-Thioinosine 5'-monophosphate <=> NADH + H+ + 6-Thioxanthine 5'-monophosphate in the cytosol. 6-thioinosine 5'-monophosphate:NAD+ oxidoreductase (EC 1.1.1.205), no gene assigned.
- PRPP + 6-Methylmercaptopurine => PPi + 6-Methylthioinosine-5'-monophosphate in the cytosol. 6-methylthiopurine 5'-monophosphate ribonucleotide:diphosphate (EC 2.4.2.8), no gene assigned.
- PRPP + Thioguanine <=> PPi + 6-Thioguanosine monophosphate in the cytosol. 6-thioguanosine monophosphate:diphosphate (EC 2.4.2.8), no gene assigned.
- PPi + AMP + L-Glutamate + H+ + 6-Thioguanosine monophosphate => H2O + ATP + L-Glutamine + 6-Thioxanthine 5'-monophosphate in the cytosol. 6-thioxanthine 5'-monophosphate:L-glutamine amido-ligase (EC 6.3.5.2), no gene assigned.